UDP-alpha-D-glucuronate biosynthesis in Bifidobacterium reuteri DSM 23975

Class: Nucleotide-sugar biosynthesis. Proteins placed by automatic annotation (unreviewed entries).

Sub-pathway: UDP-alpha-D-glucuronate from UDP-alpha-D-glucose
Step 1 of 1: UDP-glucose 6-dehydrogenase (EC 1.1.1.22). Genes: BREU_1183 (A0A087CMB3), BREU_0831 (A0A087CXP5)
  UDP-alpha-D-glucose + 2 NAD(+) + H2O = UDP-alpha-D-glucuronate + 2 NADH + 3 H(+) [RHEA:23596]
